Pathway: Benzoate degradation - Billgrantia antri
KEGG pathway hsv00362
Organism: Billgrantia antri (Prokaryotes > Bacteria > other Gammaproteobacteria > Billgrantia)
Genes are placed on KEGG's reference pathway by orthology. The organism may not use every step.
Class: Metabolism > Xenobiotics biodegradation and metabolism

## Catechol ortho-cleavage, catechol => 3-oxoadipate (module M00568, complete in this genome)
1. Catechol => cis,cis-Muconate. Catechol + Oxygen <=> cis,cis-Muconate (R00817, EC 1.13.11.1). Catalysed by catechol 1,2-dioxygenase: catA (HNO53_19095).
2. cis,cis-Muconate <=> (S)-5-Oxo-2,5-dihydrofuran-2-acetate (R06989, EC 5.5.1.1). Catalysed by muconate cycloisomerase: HNO53_19105.
3. (S)-5-Oxo-2,5-dihydrofuran-2-acetate <=> 2-Oxo-2,3-dihydrofuran-5-acetate (R06990, EC 5.3.3.4). Catalysed by muconolactone D-isomerase: catC (HNO53_19100).
4. 2-Oxo-2,3-dihydrofuran-5-acetate => 3-Oxoadipate. 2-Oxo-2,3-dihydrofuran-5-acetate + H2O <=> 3-Oxoadipate (R02991, EC 3.1.1.24). Catalysed by 3-oxoadipate enol-lactonase: HNO53_09020; 3-oxoadipate enol-lactonase / 4-carboxymuconolactone decarboxylase: HNO53_19400.

## Benzoate degradation, cyclohexanecarboxylic acid =>pimeloyl-CoA (module M00540, partly present)
1. Cyclohexane-1-carboxylate => Cyclohexane-1-carbonyl-CoA. Cyclohexane-1-carboxylate + CoA + ATP <=> Cyclohexane-1-carbonyl-CoA + AMP + Diphosphate (R05620, EC 6.2.1.-). Catalysed by cyclohexanecarboxylate-CoA ligase: HNO53_19125.
2. Cyclohexane-1-carbonyl-CoA => Cyclohex-1-ene-1-carbonyl-CoA. Cyclohexane-1-carbonyl-CoA + Acceptor <=> Cyclohex-1-ene-1-carbonyl-CoA + Reduced acceptor (R05619, EC 1.3.-.-). Catalysed by cyclohexanecarboxyl-CoA dehydrogenase: aliB (HNO53_19140).
3. Cyclohex-1-ene-1-carbonyl-CoA => 2-Hydroxycyclohexane-1-carbonyl-CoA. Reaction R05600. No gene is listed for this step.
4. 2-Hydroxycyclohexane-1-carbonyl-CoA => 2-Oxocyclohexane-1-carbonyl-CoA. 2-Hydroxycyclohexane-1-carbonyl-CoA + NAD+ <=> 2-Oxocyclohexane-1-carbonyl-CoA + NADH + H+ (R05582, EC 1.1.1.-). Catalysed by 2-hydroxycyclohexanecarboxyl-CoA dehydrogenase: HNO53_19130.
5. 2-Oxocyclohexane-1-carbonyl-CoA => Pimeloyl-CoA. 2-Oxocyclohexane-1-carbonyl-CoA + H2O <=> Pimeloyl-CoA (R05592, EC 3.1.2.-). Catalysed by 2-ketocyclohexanecarboxyl-CoA hydrolase: HNO53_19135.

## Further reactions
* 2-Hydroxymuconate <=> gamma-Oxalocrotonate (R03966, EC 5.3.2.6). Catalysed by 4-oxalocrotonate tautomerase: HNO53_03430.
* 3-Oxoadipyl-CoA => Succinyl-CoA + Acetyl-CoA. Succinyl-CoA + Acetyl-CoA <=> CoA + 3-Oxoadipyl-CoA (R00829, EC 2.3.1.16, 2.3.1.174). Catalysed by acetyl-CoA acyltransferase: HNO53_07915, fadA (HNO53_14690); 3-oxoadipyl-CoA thiolase: pcaF (HNO53_19405).
* 3-Oxoadipate => Succinyl-CoA. 3-Oxoadipate + Acetyl-CoA <=> Acetoacetate + Succinyl-CoA (R13360, EC 2.3.1.318). Catalysed by 3-oxoadipate:acetyl-CoA acetyltransferase: HNO53_19420.
* 3,4-Dihydroxybenzoate => 3-Carboxy-cis,cis-muconate. 3,4-Dihydroxybenzoate + Oxygen <=> 3-Carboxy-cis,cis-muconate (R01631, EC 1.13.11.3). Catalysed by protocatechuate 3,4-dioxygenase, alpha subunit: pcaG (HNO53_19380); protocatechuate 3,4-dioxygenase, beta subunit: pcaH (HNO53_19385).
* 3-Carboxy-cis,cis-muconate => 2-Carboxy-2,5-dihydro-5-oxofuran-2-acetate. 2-Carboxy-2,5-dihydro-5-oxofuran-2-acetate <=> 3-Carboxy-cis,cis-muconate (R03307, EC 5.5.1.2). Catalysed by 3-carboxy-cis,cis-muconate cycloisomerase: HNO53_19425.
* 2-Carboxy-2,5-dihydro-5-oxofuran-2-acetate <=> 2-Oxo-2,3-dihydrofuran-5-acetate. 2-Carboxy-2,5-dihydro-5-oxofuran-2-acetate <=> 2-Oxo-2,3-dihydrofuran-5-acetate + CO2 (R03470, EC 4.1.1.44). Catalysed by 3-oxoadipate enol-lactonase / 4-carboxymuconolactone decarboxylase: HNO53_19400.
* 4-Hydroxybenzoate <=> 3,4-Dihydroxybenzoate. 4-Hydroxybenzoate + Oxygen + NADPH + H+ <=> 3,4-Dihydroxybenzoate + NADP+ + H2O (R01298, EC 1.14.13.2). Catalysed by p-hydroxybenzoate 3-monooxygenase: pobA (HNO53_19185).
* 4-Hydroxybenzoyl-CoA => 4-Hydroxybenzoate. 4-Hydroxybenzoyl-CoA + H2O <=> 4-Hydroxybenzoate + CoA (R01301, EC 3.1.2.23). Catalysed by 4-hydroxybenzoyl-CoA thioesterase: ybgC (HNO53_10060), HNO53_15665.
* Pimeloyl-CoA => 6-Carboxyhex-2-enoyl-CoA. Pimeloyl-CoA + NAD+ <=> 6-Carboxyhex-2-enoyl-CoA + NADH + H+ (R05311, EC 1.3.1.62). Catalysed by pimeloyl-CoA dehydrogenase large subunit: HNO53_10540; pimeloyl-CoA dehydrogenase small subunit: HNO53_10545.
* 3-Hydroxypimeloyl-CoA => 3-Oxopimeloyl-CoA. 3-Hydroxypimeloyl-CoA + NAD+ <=> 3-Oxopimeloyl-CoA + NADH + H+ (R05305, EC 1.1.1.35). Catalysed by 3-hydroxyacyl-CoA dehydrogenase / enoyl-CoA hydratase / 3-hydroxybutyryl-CoA epimerase / enoyl-CoA isomerase: fadB (HNO53_14695); 3-hydroxyacyl-CoA dehydrogenase: HNO53_10535.
* 3-Oxopimeloyl-CoA => Glutaryl-CoA. 3-Oxopimeloyl-CoA + CoA <=> Glutaryl-CoA + Acetyl-CoA (R05586, EC 2.3.1.16). Catalysed by acetyl-CoA acyltransferase: HNO53_07915, fadA.
* Glutaryl-CoA => Crotonoyl-CoA. Glutaryl-CoA + Electron-transferring flavoprotein <=> Crotonoyl-CoA + Reduced electron-transferring flavoprotein + CO2 (R02488, EC 1.3.8.6). Catalysed by glutaryl-CoA dehydrogenase: HNO53_11260.
* Crotonoyl-CoA => (S)-3-Hydroxybutanoyl-CoA. (S)-3-Hydroxybutanoyl-CoA <=> Crotonoyl-CoA + H2O (R03026, EC 4.2.1.17). Catalysed by 3-hydroxyacyl-CoA dehydrogenase / enoyl-CoA hydratase / 3-hydroxybutyryl-CoA epimerase / enoyl-CoA isomerase: fadB.
* (S)-3-Hydroxybutanoyl-CoA => Acetoacetyl-CoA. (S)-3-Hydroxybutanoyl-CoA + NADP+ <=> Acetoacetyl-CoA + NADPH + H+ (R01976, EC 1.1.1.157). Catalysed by 3-hydroxybutyryl-CoA dehydrogenase: HNO53_06745, HNO53_10575.
* Acetoacetyl-CoA => Acetyl-CoA. 2 Acetyl-CoA <=> CoA + Acetoacetyl-CoA (R00238, EC 2.3.1.16, 2.3.1.9). Catalysed by acetyl-CoA C-acetyltransferase: HNO53_08090, HNO53_19930; acetyl-CoA acyltransferase: HNO53_07915, fadA.
* Glutaconyl-1-CoA => Crotonoyl-CoA. Glutaconyl-1-CoA <=> Crotonoyl-CoA + CO2 (R03028, EC 1.3.8.6, 7.2.4.5). Catalysed by carboxybiotin decarboxylase: HNO53_02765.
* Benzoate => (1R,6S)-1,6-Dihydroxycyclohexa-2,4-diene-1-carboxylate. Benzoate + NADH + H+ + Oxygen <=> (1R,6S)-1,6-Dihydroxycyclohexa-2,4-diene-1-carboxylate + NAD+ (R05621, EC 1.14.12.10). Catalysed by benzoate/toluate 1,2-dioxygenase subunit alpha: HNO53_19090; benzoate/toluate 1,2-dioxygenase subunit beta: benB (HNO53_19085); benzoate/toluate 1,2-dioxygenase reductase component: HNO53_19080.
* Benzoate => (1R,6S)-1,6-Dihydroxycyclohexa-2,4-diene-1-carboxylate. Benzoate + NADPH + H+ + Oxygen <=> (1R,6S)-1,6-Dihydroxycyclohexa-2,4-diene-1-carboxylate + NADP+ (R05622, EC 1.14.12.10). Catalysed by benzoate/toluate 1,2-dioxygenase subunit alpha: HNO53_19090; benzoate/toluate 1,2-dioxygenase subunit beta: benB; benzoate/toluate 1,2-dioxygenase reductase component: HNO53_19080.

## Modules complete in this genome
* Catechol ortho-cleavage, catechol => 3-oxoadipate (M00568)
